Receptor: htr1d
Organism: Danio rerio

Ligands in cell-cell communication lists:
- s100a10b: listed by ConnectomeDB2025; inferred from the human pair; PMID 19211900